DNA replication - Pseudobacter ginsenosidimutans
KEGG pathway pgo03030
Organism: Pseudobacter ginsenosidimutans (Prokaryotes > Bacteria > Bacteroidota > Pseudobacter)
The steps and any description are KEGG's general ones. This genome's genes are matched to them by orthology.
Class: Genetic Information Processing > Replication and repair

Genes:
  ligA (FSB84_08065): DNA ligase (NAD(+)) LigA [K01972; EC 6.5.1.2]
  dnaB (FSB84_10945): replicative DNA helicase [K02314; EC 5.6.2.3]
  dnaG (FSB84_21520): DNA primase [K02316; EC 2.7.7.101]
  polA (FSB84_06520): DNA polymerase I [K02335; EC 2.7.7.7]
  dnaE (FSB84_27765): DNA polymerase III subunit alpha [K02337; EC 2.7.7.7]
  dnaN (FSB84_06780): DNA polymerase III subunit beta [K02338; EC 2.7.7.7]
  holA (FSB84_19370): DNA polymerase III subunit delta [K02340; EC 2.7.7.7]
  FSB84_08770: hypothetical protein [K02341; EC 2.7.7.7]
  FSB84_20165: DNA polymerase III subunit epsilon [K02342; EC 2.7.7.7]
  FSB84_28355: 3'-5' exonuclease [K02342; EC 2.7.7.7]
  FSB84_11235: DNA polymerase III subunit gamma/tau [K02343; EC 2.7.7.7]
  FSB84_01080: single-stranded DNA-binding protein [K03111]
  rnhA (FSB84_18320): ribonuclease HI [K03469; EC 3.1.26.4]
  FSB84_05790: ribonuclease HII [K03470; EC 3.1.26.4]
